One subsystem of EMBL GEMs Acetobacterium bakii DSM 8239, a genome-scale metabolic model of Acetobacterium bakii DSM 8239: 30 reactions and 16 genes.
The model file names no subsystems; reactions are grouped by the subsystem or pathway that their identifiers have in BiGG, VMH, KEGG or MetaCyc, so a group may be only a fragment of its pathway.

1. Aerobactin reductase
   2 Aerobactin + Reduced riboflavin → 2 Aerobactin minus Fe3 + 2 Fe2+ + 2 H+ + Riboflavin  (cytosol)

2. Aerobactin secretion (to periplasm)
   Aerobactin minus Fe3 [cytosol] + H+ [periplasm] → H+ [cytosol] + Aerobactin minus Fe3 [periplasm]

3. Calcium (Ca+2) transport out via proton antiport (periplasm)
   Calcium [cytosol] + H+ [periplasm] → H+ [cytosol] + Calcium [periplasm]
   Genes: WP_050740858.1

4. Calcium / sodium antiporter (1:1)
   Calcium [cytosol] + Sodium [periplasm] ⇌ Sodium [cytosol] + Calcium [periplasm]
   Genes: WP_050741150.1

5. Chloride transport out via proton antiport (2:1) (periplasm)
   H+ [cytosol] + 2 Chloride [periplasm] → 2 Chloride [cytosol] + H+ [periplasm]

6. Cobalt (Co+2) transport out via proton antiport (periplasm)
   Co2+ [cytosol] + H+ [periplasm] → H+ [cytosol] + Co2+ [periplasm]
   Genes: WP_050738580.1

7. Copper transport in via permease (no H+)
   Cu2+ [periplasm] → Cu2+ [cytosol]

8. FMNH2-dependent monooxygenase (methanesulfonate), EC 1.14.14.5
   Reduced FMN + Methanesulfonate + O2 → Formaldehyde + FMN + H+ + H2O + Sulfite  (cytosol)

9. FMNH2-dependent monooxygenase (butanesulfonate), EC 1.14.14.5
   Butanesulfonate + Reduced FMN + O2 → Butanal + FMN + H+ + H2O + Sulfite  (cytosol)

10. Iron (II) transport via ABC system (periplasm)
   ATP [cytosol] + H2O [cytosol] + Fe2+ [periplasm] → ADP [cytosol] + Fe2+ [cytosol] + H+ [cytosol] + Phosphate [cytosol]
   Genes: WP_050739802.1 or WP_050741175.1

11. Fe-enterobactin transport via ABC system (periplasm), EC 3.6.3.34
   ATP [cytosol] + H2O [cytosol] + Fe-enterobactin [periplasm] → ADP [cytosol] + Fe-enterobactin [cytosol] + H+ [cytosol] + Phosphate [cytosol]

12. Fe-enterobactin reduction (Fe(III)-unloading)
   2 Fe-enterobactin + Reduced riboflavin → 2 Enterochelin + 2 Fe2+ + 2 H+ + Riboflavin  (cytosol)

13. Enterochelin transport (secretion periplasm)
   Enterochelin [periplasm] + H+ [periplasm] → H+ [cytosol] + Enterochelin [extracellular space]

14. Magnesium (Mg+2) ABC transporter (ubtake, periplasm), EC 3.6.3.2
   ATP [cytosol] + H2O [cytosol] + Magnesium [periplasm] → ADP [cytosol] + H+ [cytosol] + Magnesium [cytosol] + Phosphate [cytosol]
   Genes: WP_050740424.1

15. Manganese (Mn+2) transport out via proton antiport (periplasm)
   Mn2+ [cytosol] + H+ [periplasm] → H+ [cytosol] + Mn2+ [periplasm]
   Genes: WP_050738580.1

16. Sodium transport out via proton antiport (cytoplasm to periplasm)
   Sodium [cytosol] + H+ [periplasm] → H+ [cytosol] + Sodium [periplasm]
   Genes: WP_050739212.1 or WP_050741660.1

17. Ammonia reversible transport (periplasm)
   Ammonium [periplasm] ⇌ Ammonium [cytosol]
   Genes: none (spontaneous)

18. Phosphate reversible transport via symport (periplasm)
   H+ [periplasm] + Phosphate [periplasm] ⇌ H+ [cytosol] + Phosphate [cytosol]
   Genes: WP_050740862.1

19. Salmochelin S4 Fe III transport via ABC system periplasm
   ATP [cytosol] + H2O [cytosol] + Salmochelin-S4-Fe-III [periplasm] → ADP [cytosol] + H+ [cytosol] + Phosphate [cytosol] + Salmochelin-S4-Fe-III [cytosol]

20. Salmochelin S4 Fe III reduction Fe III unloading
   Reduced riboflavin + 2 Salmochelin-S4-Fe-III → 2 Fe2+ + 2 H+ + Riboflavin + 2 Salmochelin-S4  (cytosol)

21. Salmochelin S4 transport secretion periplasm
   H+ [periplasm] + Salmochelin-S4 [periplasm] → H+ [cytosol] + Salmochelin-S4 [extracellular space]

22. Sulfate transport in via proton symport (periplasm to cytoplasm)
   H+ [periplasm] + Sulfate [periplasm] → H+ [cytosol] + Sulfate [cytosol]

23. Zinc (Zn+2) transport out via proton antiport (periplasm)
   Zinc [cytosol] + H+ [periplasm] → H+ [cytosol] + Zinc [periplasm]
   Genes: WP_050738580.1

24. Cadmium (Cd+2) transport out via proton antiport (periplasm)
   Cadmium [cytosol] + H+ [periplasm] → H+ [cytosol] + Cadmium [periplasm]
   Genes: WP_050738580.1

25. Cadmium (+2) transport in via permease (no H+)
   Cadmium [periplasm] → Cadmium [cytosol]

26. Potassium ABC transporter (periplasm), EC 3.6.3.12
   ATP [cytosol] + H2O [cytosol] + Potassium [periplasm] → ADP [cytosol] + H+ [cytosol] + Potassium [cytosol] + Phosphate [cytosol]
   Genes: WP_050738377.1 and WP_050738425.1 and WP_050738426.1

27. Potassium transport out via proton antiport (periplasm)
   Potassium [cytosol] + H+ [periplasm] → H+ [cytosol] + Potassium [periplasm]
   Genes: WP_050739212.1

28. Potassium transport in via proton symport (periplasm)
   H+ [periplasm] + Potassium [periplasm] → H+ [cytosol] + Potassium [cytosol]
   Genes: WP_050739360.1

29. Nickle (Ni+2) transport out via proton antiport (periplasm)
   Nickel [cytosol] + H+ [periplasm] → H+ [cytosol] + Nickel [periplasm]
   Genes: WP_050738580.1

30. Nickel transport via ABC system (uptake, periplasm), EC 3.6.3.24
   ATP [cytosol] + H2O [cytosol] + Nickel [periplasm] → ADP [cytosol] + H+ [cytosol] + Nickel [cytosol] + Phosphate [cytosol]
   Genes: WP_050741471.1 and WP_050741472.1 and WP_050741473.1

Subsystem: Inorganic Ion Transport and Metabolism